A KEGG organism pathway
Organism: Kingella potus (Prokaryotes > Bacteria > Betaproteobacteria > Kingella)
Derived from the reference map by orthology, which does not show that the pathway is active here.

## Reactions
D-Glucose 1-phosphate => dTDP-glucose. dTTP + D-Glucose 1-phosphate <=> Diphosphate + dTDP-glucose (R02328, EC 2.7.7.24). Catalysed by glucose-1-phosphate thymidylyltransferase: rfbA (LVJ84_03845).
dTDP-glucose => dTDP-4-oxo-6-deoxy-D-glucose. dTDP-glucose <=> dTDP-4-oxo-6-deoxy-D-glucose + H2O (R06513, EC 4.2.1.46). Catalysed by dTDP-glucose 4,6-dehydratase: rfbB (LVJ84_03850).

## Compounds on the reference map, across all species
D-Glucose 1-phosphate; dTDP-glucose; dTDP-4-amino-4,6-dideoxy-D-glucose; Acarbose; dTDP-4-oxo-6-deoxy-D-glucose; Validamycin A; 2-epi-5-epi-Valiolone; 2-epi-5-epi-Valiolone 7-phosphate; 5-epi-Valiolone 7-phosphate; 5-epi-Valiolone; 2-Keto-5-epi-valiolone; Valienone; Valienone 7-phosphate; Salbostatin; Cetoniacytone A; Validoxylamine A; alpha-D-Sedoheptulopyranose 7-phosphate; Acarbose 7IV-phosphate; 5-epi-Valiolol 7-phosphate; 1-epi-Valienol 7-phosphate; 1,7-Diphospho-1-epi-valienol; NDP-1-epi-valienol 7-phosphate; dTDP-acarviose-7-phosphate; 1-epi-Valienol 1-phosphate; NDP-1-epi-valienol; Salbostatin 6'-phosphate; Validamine 7-phosphate; Validone 7-phosphate; Validoxylamine A 7'-phosphate; 2-Amino-5-epi-valiolone; 2-Aminovalienone; Cetoniacytone B; Validamycin B; Valienol 1-phosphate; GDP-valienol; Valienol 7-phosphate

The pathway described above: Acarbose and validamycin biosynthesis - Kingella potus
KEGG pathway kpot00525
Class: Metabolism > Biosynthesis of other secondary metabolites

## Related pathways
Pentose phosphate pathway; Amino sugar and nucleotide sugar metabolism
